A KEGG organism pathway
Organism: Rivularia sp. PCC 7116 (Prokaryotes > Bacteria > Cyanobacteriota > Rivularia)
Genes are placed on KEGG's reference pathway by orthology. The organism may not use every step.

Interactions and regulation (reference wiring, genes placed by orthology)
* Key: -> activation, -| inhibition, => induced expression, =| repressed expression, --- binding, -+- dissociation, ..> indirect effect, -/- lost interaction, ... state change.
* Riv7116_4326 [penP]/Riv7116_5282 [penP] -| beta-Lactam antibiotics
* beta-Lactam antibiotics -| Riv7116_0290 [mrcA]/Riv7116_3536 [mrcA]; Riv7116_3515 [mrdA]; Riv7116_3335 [ftsI]; the complex of Riv7116_0702 [acrB] group (Riv7116_0702 [acrB], Riv7116_0830 [acrB], Riv7116_1049 [acrB], Riv7116_1764 [acrB], Riv7116_4477 [acrB], Riv7116_6127 [acrB]) + Riv7116_0703 [acrA] group (Riv7116_0703 [acrA], Riv7116_0829 [acrA], Riv7116_1048 [acrA], Riv7116_1766 [acrA], Riv7116_4475 [acrA], Riv7116_6125 [acrA])
* beta-Lactam antibiotics -> Riv7116_3774 [ampG] (indirect effect)
* Riv7116_3774 [ampG] -> Riv7116_0887 [nagZ] (indirect effect)

Genes
* Riv7116_3774: Major Facilitator Superfamily transporter [K08218]
* Riv7116_0887: beta-glucosidase-like glycosyl hydrolase [K01207; EC 3.2.1.52]
* Riv7116_4326: beta-lactamase class [K17836; EC 3.5.2.6]
* Riv7116_5282: beta-lactamase class [K17836; EC 3.5.2.6]
* Riv7116_0703: RND family efflux transporter, MFP subunit [K03585]
* Riv7116_0829: RND family efflux transporter, MFP subunit [K03585]
* Riv7116_1048: RND family efflux transporter, MFP subunit [K03585]
* Riv7116_1766: RND family efflux transporter, MFP subunit [K03585]
* Riv7116_4475: RND family efflux transporter, MFP subunit [K03585]
* Riv7116_6125: RND family efflux transporter, MFP subunit [K03585]
* Riv7116_0702: hydrophobe/amphiphile efflux-1 (HAE1) family transporter [K18138]
* Riv7116_0830: cation/multidrug efflux pump [K18138]
* Riv7116_1049: cation/multidrug efflux pump [K18138]
* Riv7116_1764: cation/multidrug efflux pump [K18138]
* Riv7116_4477: cation/multidrug efflux pump [K18138]
* Riv7116_6127: hydrophobe/amphiphile efflux-1 (HAE1) family transporter [K18138]
* Riv7116_0290: penicillin-binding protein, 1A family [K05366; EC 2.4.99.28, 3.4.16.4]
* Riv7116_3536: penicillin-binding protein, 1A family [K05366; EC 2.4.99.28, 3.4.16.4]
* Riv7116_3515: peptidoglycan glycosyltransferase [K05515; EC 3.4.16.4]
* Riv7116_3335: cell division protein FtsI/penicillin-binding protein 2 [K03587; EC 3.4.16.4]

Name of this pathway: beta-Lactam resistance - Rivularia sp. PCC 7116
KEGG pathway riv01501
Class: Human Diseases > Drug resistance: antimicrobial
